Organism: Defluviicoccus vanus Ben 114, genome GCF_014672695.1 (Alphaproteobacteria); 1 of 2 orthologous groups of one pathway present.

- AsnB, Asparagine synthetase B (glutamine-hydrolyzing) (COG0367; EC 6.3.5.4): HQ394_RS13190 (WP_223291569.1, 580 aa)
  L-aspartate + L-glutamine + ATP + H2O = L-asparagine + L-glutamate + AMP + diphosphate + H(+)
Not found in this genome: AsnA (COG2502)

Pathway or system: Asparagine biosynthesis.
